A KEGG organism pathway
Organism: Epinephelus fuscoguttatus (brown-marbled grouper) (Eukaryotes > Animals > Fishes > other Teleostei)
Genes are placed on KEGG's reference pathway by orthology. The organism may not use every step.

Genes:
* cdk7 (125890839): cyclin-dependent kinase 7 [K02202; EC 2.7.11.22, 2.7.11.23]
* pole (125890708): DNA polymerase epsilon catalytic subunit A isoform X1 [K02324; EC 2.7.7.7]
* pole2 (125901045): DNA polymerase epsilon subunit 2 [K02325; EC 2.7.7.7]
* pole3 (125881226): DNA polymerase epsilon subunit 3 [K02326; EC 2.7.7.7]
* pold1 (125880003): DNA polymerase delta catalytic subunit isoform X1 [K02327; EC 2.7.7.7]
* pold2 (125889786): DNA polymerase delta subunit 2 [K02328]
* polr2a (125883442): DNA-directed RNA polymerase II subunit RPB1 [K03006; EC 2.7.7.6]
* polr2l (125881759): DNA-directed RNA polymerases I, II, and III subunit RPABC5 [K03007]
* polr2j (125887177): DNA-directed RNA polymerase II subunit RPB11 [K03008]
* polr2k (125904741): DNA-directed RNA polymerases I, II, and III subunit RPABC4 [K03009]
* polr2b (125894794): DNA-directed RNA polymerase II subunit RPB2 [K03010; EC 2.7.7.6]
* polr2c (125887818): DNA-directed RNA polymerase II subunit RPB3 [K03011]
* polr2d (125888310): DNA-directed RNA polymerase II subunit RPB4 [K03012]
* polr2eb (125895671): DNA-directed RNA polymerases I, II, and III subunit RPABC1 [K03013]
* polr2f (125879932): DNA-directed RNA polymerases I, II, and III subunit RPABC2 [K03014]
* polr2g (125895012): DNA-directed RNA polymerase II subunit RPB7 [K03015]
* polr2h (125895686): DNA-directed RNA polymerases I, II, and III subunit RPABC3 [K03016]
* polr2i (125889286): DNA-directed RNA polymerase II subunit RPB9 [K03017]
* gtf2h1 (125886859): transcription initiation factor TFIIH subunit 1 [K03141]
* gtf2h2 (125890965): transcription initiation factor TFIIH subunit 2 [K03142]
* gtf2h3 (125890583): transcription initiation factor TFIIH subunit 3 [K03143]
* gtf2h4 (125904274): transcription initiation factor TFIIH subunit 4 [K03144]
* pold3 (125901653): DNA polymerase delta subunit 3 [K03504]
* pold4 (125885619): DNA polymerase delta subunit 4 isoform X1 [K03505]
* pole4 (125895506): DNA polymerase epsilon subunit 4 [K03506; EC 2.7.7.7]
* rbx1 (125879233): E3 ubiquitin-protein ligase RBX1 [K03868; EC 2.3.2.32]
* pcna (125890677): proliferating cell nuclear antigen [K04802]
* ccnh (125889971): cyclin-H isoform X1 [K06634]
* rpa1 (125889308): replication protein A 70 kDa DNA-binding subunit [K07466]
* 125898312: replication protein A 70 kDa DNA-binding subunit-like [K07466]
* ddb2 (125887890): DNA damage-binding protein 2 [K10140]
* ercc8 (125891016): DNA excision repair protein ERCC-8 [K10570]
* cul4b (125895022): cullin 4 [K10609]
* cul4a (125903883): cullin 4 [K10609]
* ddb1 (125900885): DNA damage-binding protein 1 [K10610]
* rpa2 (125893591): replication factor A2 [K10739]
* 125904791: replication factor A2 [K10739]
* rpa3 (125905024): replication factor A3 [K10740]
* lig1 (125902338): DNA ligase 1 [K10747; EC 6.5.1.1, 6.5.1.6, 6.5.1.7]
* rfc1 (125886444): replication factor C subunit 1 [K10754]
* rfc2 (125892264): replication factor C subunit 2 [K10755]
* rfc4 (125895892): replication factor C subunit 4 [K10755]
* rfc5 (125890134): replication factor C subunit 5 [K10756]
* rfc3 (125898493): replication factor C subunit 3 [K10756]
* xpc (125891114): xeroderma pigmentosum group C-complementing protein [K10838]
* rad23aa (125879301): UV excision repair protein RAD23 [K10839]
* rad23ab (125895880): UV excision repair protein RAD23 [K10839]
* rad23b (125906139): UV excision repair protein RAD23 [K10839]
* cetn2 (125894896): centrin-2 [K10840]
* ercc6 (125903003): DNA excision repair protein ERCC-6 [K10841]
* mnat1 (125900618): CDK-activating kinase assembly factor MAT1 [K10842]
* ercc3 (125882353): DNA excision repair protein ERCC-3 [K10843; EC 5.6.2.4]
* ercc2 (125888639): DNA excision repair protein ERCC-2 [K10844; EC 5.6.2.3]
* gtf2h5 (125897502): TFIIH basal transcription factor complex TTD-A subunit [K10845]
* ercc5 (125901562): DNA excision repair protein ERCC-5 [K10846]
* xpa (125886491): DNA-repair protein complementing XP-A cells [K10847]
* ercc4 (125880557): DNA excision repair protein ERCC-4 [K10848; EC 3.1.-.-]
* ercc1 (125899673): DNA excision repair protein ERCC-1 [K10849]
* polr2m (125899939): DNA-directed RNA polymerase II subunit GRINL1A [K21987]
* uvssa (125894678): UV-stimulated scaffold protein A [K23720]

The pathway described above: Nucleotide excision repair - Epinephelus fuscoguttatus (brown-marbled grouper)
KEGG pathway efo03420
Class: Genetic Information Processing > Replication and repair
